A KEGG organism pathway
Organism: Microvirga thermotolerans (Prokaryotes > Bacteria > Alphaproteobacteria > Microvirga)
Derived from the reference map by orthology, which does not show that the pathway is active here.

[Reactions]
epsilon-Caprolactone => 6-Hydroxyhexanoic acid. epsilon-Caprolactone + H2O <=> 6-Hydroxyhexanoic acid (R03751, EC 3.1.1.17). Catalysed by gluconolactonase: GDR74_07760.
5-Carboxy-2-pentenoyl-CoA => (3S)-3-Hydroxyadipyl-CoA. 5-Carboxy-2-pentenoyl-CoA + H2O <=> (3S)-3-Hydroxyadipyl-CoA (R06942, EC 4.2.1.17). Catalysed by enoyl-CoA hydratase: GDR74_18045; 3-hydroxyacyl-CoA dehydrogenase / enoyl-CoA hydratase / 3-hydroxybutyryl-CoA epimerase: GDR74_04650.
(3S)-3-Hydroxyadipyl-CoA => 3-Oxoadipyl-CoA. (3S)-3-Hydroxyadipyl-CoA + NAD+ <=> 3-Oxoadipyl-CoA + NADH + H+ (R06941, EC 1.1.1.35). Catalysed by 3-hydroxyacyl-CoA dehydrogenase / enoyl-CoA hydratase / 3-hydroxybutyryl-CoA epimerase: GDR74_04650.

Name of this pathway: Caprolactam degradation - Microvirga thermotolerans
KEGG pathway mico00930
Class: Metabolism > Xenobiotics biodegradation and metabolism
